Organism: Aquisphaera giovannonii. Proteins placed by automatic annotation (unreviewed entries).

Sub-pathway: S-adenosyl-L-methionine from L-methionine
Step 1 of 1: methionine adenosyltransferase (EC 2.5.1.6). Genes: metK (OJF2_16800, A0A5B9VXW7)
  L-methionine + ATP + H2O = S-adenosyl-L-methionine + phosphate + diphosphate [RHEA:21080]

Pathway: S-adenosyl-L-methionine biosynthesis (amino-acid biosynthesis) in Aquisphaera giovannonii.
